One subsystem of Roseitalea-porphyridii (paromita98/RECONSTRUCTION-OF-GENOME-SCALE-METABOLIC-MODEL), a genome-scale metabolic model of Roseitalea porphyridii: 7 reactions and 12 genes.

reaction | equation | compartment | EC | gene rule | PMID
Putrescine:oxygen oxidoreductase (deaminating) | H2O + O2 + Putrescine -> H2O2 + NH3 + 4-Aminobutanal | cytosol | 1.4.3.22 | - | -
1H-Imidazole-4-ethanamine:oxygen oxidoreductase (deaminating) (copper-containing) | H2O + O2 + Histamine -> H2O2 + NH3 + Imidazole acetaldehyde | cytosol | 1.4.3.22 | - | -
Tryptamine:oxygen oxidoreductase(deaminating)(flavin-containing) | H2O + O2 + Tryptamine -> H2O2 + NH3 + Indoleacetaldehyde | cytosol | 1.4.3.22 | - | -
p-cumic alcohol:NAD+ oxidoreductase | H2O + Betaine aldehyde + NAD -> 2 H+ + NADH + BET | cytosol | 1.2.1.8 | NZ_CP036532_1_1265301_1263973 or NZ_CP036532_1_2038252_2039673 or NZ_CP036532_1_2249264_2247795 or NZ_CP036532_1_2386274_2384817 or NZ_CP036532_1_2904994_2906442 or NZ_CP036532_1_3247791_3246301 or NZ_CP036532_1_3282285_3280639 or NZ_CP036532_1_3283730_3282297 or NZ_CP036532_1_577735_579162 or NZ_CP036532_1_674109_675506 or NZ_CP036532_1_830646_829294 or NZ_CP036532_1_900495_899035 | -
p-Cumic alcohol:NADP+ oxidoreductase | H2O + Betaine aldehyde + NADP <-> 2 H+ + NADPH + BET | cytosol | 1.2.1.8 | NZ_CP036532_1_1265301_1263973 or NZ_CP036532_1_2038252_2039673 or NZ_CP036532_1_2249264_2247795 or NZ_CP036532_1_2386274_2384817 or NZ_CP036532_1_2904994_2906442 or NZ_CP036532_1_3247791_3246301 or NZ_CP036532_1_3282285_3280639 or NZ_CP036532_1_3283730_3282297 or NZ_CP036532_1_577735_579162 or NZ_CP036532_1_674109_675506 or NZ_CP036532_1_830646_829294 or NZ_CP036532_1_900495_899035 | -
primary-amine oxidase | H2O + O2 + 1,3-Propanediamine -> H2O2 + NH3 + 3-Aminopropanal | cytosol | 1.4.3.22 | - | -
rxn03639 | H2O + O2 + N-Methylputrescine -> H2O2 + NH3 + 4-Methylaminobutanal | cytosol | 1.4.3.22 | - | -

Genes: NZ_CP036532_1_1265301_1263973, NZ_CP036532_1_2038252_2039673, NZ_CP036532_1_2249264_2247795, NZ_CP036532_1_2386274_2384817, NZ_CP036532_1_2904994_2906442, NZ_CP036532_1_3247791_3246301, NZ_CP036532_1_3282285_3280639, NZ_CP036532_1_3283730_3282297, NZ_CP036532_1_577735_579162, NZ_CP036532_1_674109_675506, NZ_CP036532_1_830646_829294, NZ_CP036532_1_900495_899035

Subsystem: beta-alanine biosynthesis I